Organism: Parasedimentitalea huanghaiensis. Proteins placed by automatic annotation (unreviewed entries).

Member: glucose-6-phosphate isomerase (EC 5.3.1.9). Genes: pgi (GO984_19755, A0A6L6WRA7)
  alpha-D-glucose 6-phosphate = beta-D-fructose 6-phosphate [RHEA:11816]
Member: triose-phosphate isomerase (EC 5.3.1.1). Genes: tpiA (GO984_09005, A0A6L6WF83)
  D-glyceraldehyde 3-phosphate = dihydroxyacetone phosphate [RHEA:18585]
Member: phosphoenolpyruvate carboxykinase (ATP) (EC 4.1.1.49). Genes: pckA (GO984_17745, A0A6L6WQ14)
  oxaloacetate + ATP = phosphoenolpyruvate + ADP + CO2 [RHEA:18617]
Member: pyruvate carboxylase (EC 6.4.1.1). Genes: GO984_07950 (A0A6L6WEN9)
  hydrogencarbonate + pyruvate + ATP = oxaloacetate + ADP + phosphate + H(+) [RHEA:20844]

Pathway: gluconeogenesis (carbohydrate biosynthesis) in Parasedimentitalea huanghaiensis.
